One subsystem of AGORA2 Rhodococcus equi 103S, a genome-scale metabolic model of Rhodococcus equi 103S, version 2.01: 20 reactions and 33 genes.

1. Deoxyribokinase, EC 2.7.1.15
   ATP + 2-deoxy-D-ribose → 2-deoxy-D-ribose 5-phosphate(2-) + ADP + H+  (cytosol)
   Genes: REQ_RS14570 or REQ_RS09745 or REQ_RS01780 or WP_013416495.1 or WP_013415797.1 or WP_013416396.1

2. 2-Deoxy-D-ribose-5-phosphate acetaldehyde-lyase, EC 4.1.2.4
   2-deoxy-D-ribose 5-phosphate(2-) ⇌ Acetaldehyde + Glyceraldehyde 3-phosphate  (cytosol)
   Genes: REQ_RS18715

3. Transaldolase, EC 2.2.1.2
   Glyceraldehyde 3-phosphate + Sedoheptulose 7-phosphate ⇌ D-Erythrose 4-phosphate + D-Fructose 6-phosphate  (cytosol)
   Genes: 685727.3.2211_41.peg

4. Sedoheptulose 1,7-bisphosphate D-glyceraldehyde-3-phosphate-lyase, EC 4.1.2.13
   Sedoheptulose 1,7-bisphosphate ⇌ Dihydroxyacetone phosphate + D-Erythrose 4-phosphate  (cytosol)
   Genes: REQ_RS19500

5. Transketolase, EC 2.2.1.1
   D-Erythrose 4-phosphate + D-xylulose 5-phosphate(2-) ⇌ D-Fructose 6-phosphate + Glyceraldehyde 3-phosphate  (cytosol)
   Genes: 685727.3.2212_42.peg

6. D-xylulose-5-phosphate:thiamin diphosphate glycolaldehydetransferase
   H+ + Thiamine diphosphate + D-xylulose 5-phosphate(2-) ⇌ alpha,beta-Dihydroxyethyl-ThDP + Glyceraldehyde 3-phosphate  (cytosol)
   Genes: WP_013415828.1

7. Transketolase, EC 2.2.1.1
   alpha-D-Ribose 5-phosphate + D-xylulose 5-phosphate(2-) ⇌ Glyceraldehyde 3-phosphate + Sedoheptulose 7-phosphate  (cytosol)
   Genes: 685727.3.2212_42.peg

8. ATPSedoheptulose 7-phosphate 1-phosphotransferase, EC 2.7.1.11
   ATP + Sedoheptulose 7-phosphate → ADP + H+ + Sedoheptulose 1,7-bisphosphate  (cytosol)
   Genes: REQ_RS15465 or WP_005519004.1

9. D-Glucono-1,5-lactone lactonohydrolase, EC 3.1.1.17
   Gluconolactone + H2O ⇌ D-gluconate + H+  (cytosol)
   Genes: REQ_RS07730

10. gluconokinase, EC 2.7.1.12
   ATP + D-gluconate → 6-Phospho-D-gluconate + ADP + H+  (cytosol)
   Genes: (WP_013417564.1 or REQ_RS22265) or (WP_013417564.1 or REQ_RS22265)

11. Phosphogluconate Dehydrogenase, EC 1.1.1.351, 1.1.1.44
   6-Phospho-D-gluconate + NADP+ → CO2 + NADPH + D-ribulose 5-phosphate(2-)  (cytosol)
   Genes: 685727.3.2420_18.peg or 685727.3.3_18.peg

12. Ribulose 5-Phosphate 3-Epimerase, EC 5.1.3.1
   D-ribulose 5-phosphate(2-) ⇌ D-xylulose 5-phosphate(2-)  (cytosol)
   Genes: (REQ_RS10735 or WP_022595753.1) or (WP_013414542.1 or REQ_RS01180)

13. D-Xylulose 5-phosphate D-glyceraldehyde-3-phosphate-lyase, EC 4.1.2.22
   phosphate + D-xylulose 5-phosphate(2-) → Acetyl phosphate + Glyceraldehyde 3-phosphate + H2O  (cytosol)
   Genes: REQ_RS10720 or WP_041674211.1

14. phosphogluconate dehydrogenase, NAD-dependent
   6-Phospho-D-gluconate + NAD+ → CO2 + NADH + D-ribulose 5-phosphate(2-)  (cytosol)
   Genes: 685727.3.907_19.peg

15. ATP:Sedoheptulose 1-Phosphotransferase, EC 2.7.1.3
   Sedoheptulose + ATP ⇌ Sedoheptulose 1-phosphate + ADP + H+  (cytosol)
   Genes: REQ_RS06365

16. 6-Phosphogluconolactonase, EC 3.1.1.31
   6-phospho-D-glucono-1,5-lactone + H2O → 6-Phospho-D-gluconate + H+  (cytosol)
   Genes: 685727.3.2208_31.peg

17. Phosphopentomutase, EC 5.4.2.-, 5.4.2.2, 5.4.2.7
   alpha-D-Ribose 1-phosphate ⇌ alpha-D-Ribose 5-phosphate  (cytosol)
   Genes: REQ_RS16175 or WP_013416076.1

18. Phosphoribosylpyrophosphate Synthetase, EC 2.7.6.1
   ATP + alpha-D-Ribose 5-phosphate ⇌ AMP + H+ + 5-Phospho-alpha-D-ribose 1-diphosphate  (cytosol)
   Genes: WP_005514695.1 or REQ_RS06135

19. Ribokinase, EC 2.7.1.15
   ATP + D-ribose → ADP + H+ + alpha-D-Ribose 5-phosphate  (cytosol)
   Genes: REQ_RS14570 or REQ_RS01780 or REQ_RS09745 or WP_013415797.1 or WP_013416495.1 or WP_013416396.1

20. D-Ribulokinase, EC 2.7.1.47
   ATP + D-ribulose → ADP + H+ + D-ribulose 5-phosphate(2-)  (cytosol)
   Genes: WP_005512428.1 or REQ_RS13975

Genes: REQ_RS14570, REQ_RS09745, REQ_RS01780, WP_013416495.1, WP_013415797.1, WP_013416396.1, REQ_RS18715, REQ_RS19500, REQ_RS07730, 685727.3.2420_18.peg, 685727.3.3_18.peg, 685727.3.907_19.peg, WP_013417564.1, REQ_RS22265, REQ_RS06365, REQ_RS15465, WP_005519004.1, 685727.3.2208_31.peg, REQ_RS16175, WP_013416076.1, WP_005514695.1, REQ_RS06135, WP_005512428.1, REQ_RS13975, REQ_RS10735, WP_022595753.1, WP_013414542.1, REQ_RS01180, 685727.3.2211_41.peg, WP_013415828.1, 685727.3.2212_42.peg, REQ_RS10720, WP_041674211.1

Subsystem: Pentose phosphate pathway